Thiamine diphosphate biosynthesis in Gaiella occulta

Class: Cofactor biosynthesis. Proteins placed by automatic annotation (unreviewed entries).

Sub-pathway: 4-amino-2-methyl-5-diphosphomethylpyrimidine from 5-amino-1-(5-phospho-D-ribosyl)imidazole
Step 2 of 3: hydroxymethylpyrimidine kinase (EC 2.7.1.49); phosphooxymethylpyrimidine kinase (EC 2.7.4.7). Genes: Gocc_2742 (A0A7M2YTX9)
  4-amino-5-hydroxymethyl-2-methylpyrimidine + ATP = 4-amino-2-methyl-5-(phosphooxymethyl)pyrimidine + ADP + H(+) [RHEA:23096]
  4-amino-2-methyl-5-(phosphooxymethyl)pyrimidine + ATP = 4-amino-2-methyl-5-(diphosphooxymethyl)pyrimidine + ADP [RHEA:19893]

Sub-pathway: thiamine phosphate from 4-amino-2-methyl-5-diphosphomethylpyrimidine and 4-methyl-5-(2-phosphoethyl)-thiazole
Step 1 of 1: thiamine phosphate synthase (EC 2.5.1.3). Genes: thiE (Gocc_2739, A0A7M2YVZ5)
  4-methyl-5-(2-phosphooxyethyl)-thiazole + 4-amino-2-methyl-5-(diphosphooxymethyl)pyrimidine + H(+) = thiamine phosphate + diphosphate [RHEA:22328]
  2-(2-carboxy-4-methylthiazol-5-yl)ethyl phosphate + 4-amino-2-methyl-5-(diphosphooxymethyl)pyrimidine + 2 H(+) = thiamine phosphate + CO2 + diphosphate [RHEA:47848]
  2-[(2R,5Z)-2-carboxy-4-methylthiazol-5(2H)-ylidene]ethyl phosphate + 4-amino-2-methyl-5-(diphosphooxymethyl)pyrimidine + 2 H(+) = thiamine phosphate + CO2 + diphosphate [RHEA:47844]

Not placed at a step:
Member: glycine oxidase (EC 1.4.3.19). Genes: Gocc_2741 (A0A7M2YV45)
  glycine + O2 + H2O = glyoxylate + H2O2 + NH4(+) [RHEA:11532]
Member: phosphomethylpyrimidine synthase (EC 4.1.99.17). Genes: thiC (Gocc_2743, A0A7M2YTY2)
  5-amino-1-(5-phospho-beta-D-ribosyl)imidazole + S-adenosyl-L-methionine = 4-amino-2-methyl-5-(phosphooxymethyl)pyrimidine + CO + 5'-deoxyadenosine + formate + L-methionine + 3 H(+) [RHEA:24840]
Member: thiazole synthase (EC 2.8.1.10). Genes: thiG (Gocc_2740, A0A7M2YVI9)
  [ThiS sulfur-carrier protein]-C-terminal-Gly-aminoethanethioate + 2-iminoacetate + 1-deoxy-D-xylulose 5-phosphate = [ThiS sulfur-carrier protein]-C-terminal Gly-Gly + 2-[(2R,5Z)-2-carboxy-4-methylthiazol-5(2H)-ylidene]ethyl phosphate + 2 H2O + H(+) [RHEA:26297]
